# Phytohormone action > signalling peptides > NCRP (non-cysteine-rich-peptide) category > phytosulfokine activity > pythosulfokine peptide receptor (PSKR)

Organism: Olea europaea
Source: MapMan bin assignment (PLAZA 5.0)

Genes assigned to this bin (3):
- Oeu019308.1
- Oeu061726.1
- Oeu025367.1

Identifier: 11.10.1.2.2
Parent bin: Phytohormone action > signalling peptides > NCRP (non-cysteine-rich-peptide) category > phytosulfokine activity
